Valine, leucine, and isoleucine metabolism in Campylobacter upsaliensis RM3195
Subsystem of AGORA2 Campylobacter upsaliensis RM3195, a genome-scale metabolic model of Campylobacter upsaliensis RM3195, version 2.01. It holds 10 reactions and 3 genes.

- (R)-2,3-Dihydroxy-3-methylpentanoate + NADP+ ⇌ (R)-3-Hydroxy-3-methyl-2-oxopentanoate + H+ + NADPH in the cytosol. (R)-2,3-Dihydroxy-3-methylpentanoate:NADP+ oxidoreductase (EC 1.1.1.86), encoded by (WP_004275132.1 or CUP_RS02260) or (CUP_RS02260 or WP_004275132.1).
- (S)-2-Aceto-2-hydroxybutanoate ⇌ (R)-3-Hydroxy-3-methyl-2-oxopentanoate in the cytosol. (S)-2-Aceto-2-hydroxybutanoate isomerase (EC 1.1.1.86, 5.4.99.3), encoded by (CUP_RS02260 or WP_004275132.1) or (WP_004275132.1 or CUP_RS02260).
- 2-Oxoglutarate + L-isoleucine ⇌ 3-methyl-2-oxopentanoate + L-glutamate in the cytosol. Isoleucine Transaminase (EC 2.6.1.42), encoded by CUP_RS05975.
- 3-methyl-2-oxopentanoate + CoA + NAD+ → 2-methylbutanoyl-CoA(4-) + CO2 + NADH in the cytosol. 2-oxoisovalerate dehydrogenase (acylating; 3-methyl-2-oxopentanoate) (EC 1.2.1.25), no gene assigned.
- 2-Oxoglutarate + L-leucine ⇌ 4-methyl-2-oxopentanoate + L-glutamate in the cytosol. Leucine Transaminase (EC 2.6.1.42, 2.6.1.6, 2.6.1.67), encoded by CUP_RS05975.
- 4-methyl-2-oxopentanoate + CoA + NAD+ ⇌ CO2 + Isovaleryl-CoA + NADH in the cytosol. 2-oxoisovalerate dehydrogenase (acylating; 4-methyl-2-oxopentaoate) (EC 1.2.1.25), no gene assigned.
- 2-Oxoglutarate + L-valine ⇌ 3-methyl-2-oxobutanoate + L-glutamate in the cytosol. Valine Transaminase (EC 2.6.1.42, 2.6.1.6), encoded by CUP_RS05975.
- (R)-2,3-Dihydroxy-3-methylbutanoate + NADP+ ⇌ (S)-2-Acetolactate + H+ + NADPH in the cytosol. ketol-acid reductoisomerase (2,3-dihydroxy-3-methylbutanoate) (EC 1.1.1.86), encoded by (WP_004275132.1 or CUP_RS02260) or (CUP_RS02260 or WP_004275132.1).
- (S)-2-Acetolactate ⇌ 2-Oxo-3-hydroxyisovalerate in the cytosol. (S)-2-Acetolactate isomerase (EC 5.4.99.3, 1.1.1.86), encoded by WP_004275132.1 or CUP_RS02260.
- (R)-2,3-Dihydroxy-3-methylbutanoate + NADP+ ⇌ 2-Oxo-3-hydroxyisovalerate + H+ + NADPH in the cytosol. ketol-acid reductoisomerase (2,3-dihydroxy-3-methylbutanoate) (EC 1.1.1.86), encoded by (CUP_RS02260 or WP_004275132.1) or (WP_004275132.1 or CUP_RS02260).